Organism: Zea mays
Source: MapMan bin assignment (MapMan store resource 537)

Photoperiod pathway (11):
LOC100147736, LOC100279237, LOC100281289, LOC100281837, LOC100284866, LOC103626702, LOC103641806, LOC103646270, LOC103647540, LOC103647749, LOC109945560

Autonomous floral-promotion pathway (13):
LOC542087 Zm00001d050047 LOC100281678 LOC100285239 Zm00001d043683 LOC100381986 LOC100282270 LOC541934 LOC103650799 Zm00001d043832 LOC100383162 LOC103655968 LOC103627464

Modulation (21):
- LOC100281752 (zinc finger C-x8-C-x5-C-x3-H type family protein)
- LOC100127528 (ZCN19 protein)
- LOC100127514 (ZCN3 protein)
- LOC100127524 (uncharacterized LOC100127524)
- LOC100127530 (uncharacterized LOC100127530)
- LOC100383458 (uncharacterized LOC100383458)
- LOC100127516 (ZCN5 protein)
- ZCN14 (ZCN14 protein)
- LOC100217135 (uncharacterized LOC100217135)
- LOC103641333 (zinc finger CCCH domain-containing protein 55)
- LOC100284881 (myosin-like protein)
- LOC100127529 (protein TWIN SISTER of FT)
- LOC100037785 (uncharacterized LOC100037785)
- LOC103628561 (protein FLOWERING LOCUS T)
- LOC100127515 (ZCN4 protein)
- LOC100127517 (ZCN6 protein)
- LOC103626675 (myb family transcription factor IPN2)
- LOC100127513 (ZCN2 protein)
- LOC100127527 (ZCN18 protein)
- LOC100127526 (ZCN17 protein)
- LOC100127525 (ZCN16 protein)

Floral meristem identity control (24):
LOC100415938, LOC103632725, LOC103645994, LOC542032, LOC542034, LOC100415939, LOC542041, LOC542257, LOC541799, LOC542098, LOC542044, LOC100282111, LOC542019, Zm00001d036653, LOC541985, LOC542709, LOC542020, LOC542045, LOC542506, LOC542256, LOC541765, LOC103638875, LOC542033, LOC100272429

MapMan bin: Plant reproduction > flowering
Identifier: 28.1
Parent bin: Plant reproduction
Child terms with annotated genes: Plant reproduction > flowering > photoperiod pathway (11); Plant reproduction > flowering > autonomous floral-promotion pathway (13); Plant reproduction > flowering > flowering modulation (21); Plant reproduction > flowering > floral meristem identity control (24)
